Organism: Acidiplasma cupricumulans. Proteins placed by automatic annotation (unreviewed entries).

Sub-pathway: NAD(+) from deamido-NAD(+) (ammonia route)
Step 1 of 1: NAD(+) synthase (EC 6.3.1.5). Genes: nadE (AOG55_03355, A0A0N8VLJ0)
  deamido-NAD(+) + NH4(+) + ATP = AMP + diphosphate + NAD(+) + H(+) [RHEA:21188]

Sub-pathway: NAD(+) from nicotinamide D-ribonucleotide
Step 1 of 1: nicotinamide-nucleotide adenylyltransferase (EC 2.7.7.1). Genes: AOG55_05800 (A0A0Q0RTX2)
  beta-nicotinamide D-ribonucleotide + ATP + H(+) = diphosphate + NAD(+) [RHEA:21360]

Pathway: NAD(+) biosynthesis (cofactor biosynthesis) in Acidiplasma cupricumulans.
